L-threonine biosynthesis in Brucella melitensis bv. 1 str. 16M

Class: Amino-acid biosynthesis. Proteins placed by automatic annotation (unreviewed entries).

Sub-pathway: L-threonine from L-aspartate
Step 1 of 5: aspartate kinase (EC 2.7.2.4). Genes: BMEI0189 (Q8YJ97)
  L-aspartate + ATP = 4-phospho-L-aspartate + ADP [RHEA:23776]
Step 2 of 5: aspartate-semialdehyde dehydrogenase (EC 1.2.1.11). Genes: asd (BMEII0407, Q8YCX1)
  L-aspartate 4-semialdehyde + phosphate + NADP(+) = 4-phospho-L-aspartate + NADPH + H(+) [RHEA:24284]
Step 5 of 5: threonine synthase (EC 4.2.3.1). Genes: BMEI1450 (Q8YFS0)
  O-phospho-L-homoserine + H2O = L-threonine + phosphate [RHEA:10840]

Not placed at a step:
Other members. Genes: BMEI0725 (Q8YHS1)
